Proteasome - Amphimedon queenslandica (sponge)
KEGG pathway aqu03050
Organism: Amphimedon queenslandica (sponge) (Eukaryotes > Animals > other Metazoa > Poriferans)
Genes are placed on KEGG's reference pathway by orthology. The organism may not use every step.
Class: Genetic Information Processing > Folding, sorting and degradation

Genes
* 100634171: probable 26S proteasome non-ATPase regulatory subunit 3 [K03033]
* 100641596: probable 26S proteasome non-ATPase regulatory subunit 3 [K03033]
* 100636072: 26S proteasome non-ATPase regulatory subunit 9-like [K06693]
* 100636108: 26S proteasome non-ATPase regulatory subunit 12-like [K03035]
* 100640652: 26S proteasome non-ATPase regulatory subunit 11-like [K03036]
* 100641997: 26S proteasome non-ATPase regulatory subunit 6-like [K03037]
* 100642044: 26S proteasome non-ATPase regulatory subunit 7-like [K03038]
* 100638125: 26S proteasome non-ATPase regulatory subunit 13-like [K03039]
* 100631943: 26S proteasome non-ATPase regulatory subunit 14-like [K03030]
* 100632864: 26S proteasome non-ATPase regulatory subunit 8-like [K03031]
* 100634636: 26S proteasome complex subunit DSS1-like [K10881]
* 105316936: 26S proteasome non-ATPase regulatory subunit 4-like [K03029]
* 100637115: 26S proteasome non-ATPase regulatory subunit 2-like [K03028]
* 100632477: 26S proteasome non-ATPase regulatory subunit 1-like [K03032]
* 100632787: LOW QUALITY PROTEIN: proteasomal ubiquitin receptor ADRM1-like [K06691]
* 100641242: 26S protease regulatory subunit 7 [K03061]
* 100641879: 26S protease regulatory subunit 4-like [K03062]
* 100636016: 26S protease regulatory subunit 8 [K03066]
* 100633955: 26S protease regulatory subunit 10B-like [K03064]
* 100637883: 26S protease regulatory subunit 6A-B [K03065]
* 100636610: 26S protease regulatory subunit 6B-like [K03063]
* 100636008: proteasome activator complex subunit 3-like [K06698]
* 100640824: proteasome activator complex subunit 3-like [K06698]
* 100636551: proteasome activator complex subunit 4 [K06699]
* 100636628: proteasome subunit alpha type-6-like [K02730; EC 3.4.25.1]
* 100635054: proteasome subunit alpha type-2-like [K02726; EC 3.4.25.1]
* 100632848: proteasome subunit alpha type-4-like [K02728; EC 3.4.25.1]
* 100641031: proteasome subunit alpha type-7-like [K02731; EC 3.4.25.1]
* 100638511: proteasome subunit alpha type-5-like [K02729; EC 3.4.25.1]
* 100631745: proteasome subunit alpha type-1-like [K02725; EC 3.4.25.1]
* 100633234: proteasome subunit alpha type-3-like [K02727; EC 3.4.25.1]
* 100640838: proteasome subunit alpha type-3-like [K02727; EC 3.4.25.1]
* 100632145: proteasome subunit beta type-6-like [K02738; EC 3.4.25.1]
* 100641944: proteasome subunit beta type-6-like [K02738; EC 3.4.25.1]
* 100641268: proteasome subunit beta type-7-like [K02739; EC 3.4.25.1]
* 100640948: proteasome subunit beta type-3-like [K02735; EC 3.4.25.1]
* 100635548: proteasome subunit beta type-2-like [K02734; EC 3.4.25.1]
* 100631757: proteasome subunit beta type-8-like [K02737; EC 3.4.25.1]
* 100639829: proteasome subunit beta type-5-like [K02737; EC 3.4.25.1]
* 100636911: proteasome subunit beta type-1-B-like [K02732; EC 3.4.25.1]
* 100639348: proteasome subunit beta type-4-like [K02736; EC 3.4.25.1]
* 100632165: proteasome inhibitor PI31 subunit-like [K06700]
* 100641904: proteasome maturation protein-like [K11599]
* 105314593: proteasome maturation protein-like [K11599]
